Cell cycle > interphase > DNA replication > preinitiation > MCM replicative DNA helicase complex > MCM4 component
Galdieria sulphuraria, MapMan bin assignment (Mercator4 X4, Ensembl Plants 39)

Identifier: 13.2.2.1.2.3
Parent bin: Cell cycle > interphase > DNA replication > preinitiation > MCM replicative DNA helicase complex

Genes assigned to this bin (1):
- Gasu_07680 (minichromosome maintenance family (MCM))
